Protein lipoylation via endogenous pathway in Sulfurivirga caldicuralii

Class: Protein modification. Proteins placed by automatic annotation (unreviewed entries).

Sub-pathway: protein N(6)-(lipoyl)lysine from octanoyl-[acyl-carrier-protein]
Step 1 of 2: lipoyl(octanoyl) transferase (EC 2.3.1.181). Genes: lipB (SAMN05443662_0647, A0A1N6EK86)
  octanoyl-[ACP] + L-lysyl-[protein] = N(6)-octanoyl-L-lysyl-[protein] + holo-[ACP] + H(+) [RHEA:17665]
Step 2 of 2: lipoyl synthase (EC 2.8.1.8). Genes: lipA (SAMN05443662_1192, A0A1N6G547)
  [[Fe-S] cluster scaffold protein carrying a second [4Fe-4S](2+) cluster] + N(6)-octanoyl-L-lysyl-[protein] + 2 oxidized [2Fe-2S]-[ferredoxin] + 2 S-adenosyl-L-methionine + 4 H(+) = [[Fe-S] cluster scaffold protein] + N(6)-[(R)-dihydrolipoyl]-L-lysyl-[protein] + 4 Fe(3+) + 2 hydrogen sulfide + 2 5'-deoxyadenosine + 2 L-methionine + 2 reduced [2Fe-2S]-[ferredoxin] [RHEA:16585]
